[NiFe] hydrogenase maturation in Novosphingobium sediminicola

Class: Protein modification. Proteins placed by automatic annotation (unreviewed entries).

Member. Genes: GGR38_001521 (A0A7W6G742)
  C-terminal L-cysteinyl-[HypE protein] + carbamoyl phosphate + ATP + H2O = C-terminal S-carboxamide-L-cysteinyl-[HypE protein] + AMP + phosphate + diphosphate + H(+) [RHEA:55636]
